Organism: Zea mays CML333
Source: MaizeGDB_E2P2_CML333 E2P2 pathway table (computationally predicted pathway/genome database)

Reactions in order:
1. acetyl-CoA + L-glutamate => N-acetyl-L-glutamate + coenzyme A + H+ (EC 2.3.1.1)
   enzyme: amino-acid N-acetyltransferase, encoded by Zm00026ab012600, Zm00026ab090560, Zm00026ab222080, Zm00026ab286430, Zm00026ab287030, Zm00026ab329300, Zm00026ab357370, Zm00026ab406780
2. N-acetyl-L-glutamate + ATP => N-acetylglutamyl-phosphate + ADP (EC 2.7.2.8)
   enzyme: acetylglutamate kinase, encoded by Zm00026ab074440, Zm00026ab188080
   follows step 5
3. H+ + N-acetylglutamyl-phosphate + NADPH => N-acetyl-L-glutamate 5-semialdehyde + NADP+ + phosphate (EC 1.2.1.38)
   enzyme: N-acetyl-gamma-glutamyl-phosphate reductase, encoded by Zm00026ab051770
4. L-glutamate + N-acetyl-L-glutamate 5-semialdehyde <=> N-acetyl-L-ornithine + 2-oxoglutarate (EC 2.6.1.11)
   enzyme: acetylornithine transaminase, encoded by Zm00026ab268110, Zm00026ab268160
5. L-glutamate + N-acetyl-L-ornithine => N-acetyl-L-glutamate + L-ornithine (EC 2.3.1.35)
   enzyme: glutamate N-acetyltransferase, encoded by Zm00026ab012600
6. 2 ATP + L-glutamine + hydrogen carbonate + H2O => L-glutamate + carbamoyl phosphate + 2 ADP + phosphate + 2 H+ (EC 6.3.5.5)
   enzyme: carbamoyl-phosphate synthase (glutamine-hydrolyzing), encoded by Zm00026ab161150, Zm00026ab190420, Zm00026ab254730, Zm00026ab360290
7. L-ornithine + carbamoyl phosphate <=> H+ + L-citrulline + phosphate (EC 2.1.3.3)
   enzyme: ornithine carbamoyltransferase, encoded by Zm00026ab066580, Zm00026ab066610, Zm00026ab126510, Zm00026ab190220, Zm00026ab254520, Zm00026ab405510, Zm00026ab407920, Zm00026ab422110, Zm00026ab422130
   follows step 5
8. L-aspartate + L-citrulline + ATP => H+ + L-arginino-succinate + diphosphate + AMP (EC 6.3.4.5)
   enzyme: argininosuccinate synthase, encoded by Zm00026ab414300
9. L-arginino-succinate => L-arginine + fumarate (EC 4.3.2.1)
   enzyme: argininosuccinate lyase, encoded by Zm00026ab398580

Genes (28): Zm00026ab012600, Zm00026ab090560, Zm00026ab222080, Zm00026ab286430, Zm00026ab287030, Zm00026ab329300, Zm00026ab357370, Zm00026ab406780, Zm00026ab074440, Zm00026ab188080, Zm00026ab051770, Zm00026ab268110, Zm00026ab268160, Zm00026ab161150, Zm00026ab190420, Zm00026ab254730, Zm00026ab360290, Zm00026ab066580, Zm00026ab066610, Zm00026ab126510, Zm00026ab190220, Zm00026ab254520, Zm00026ab405510, Zm00026ab407920, Zm00026ab422110, Zm00026ab422130, Zm00026ab414300, Zm00026ab398580

The pathway described above is: L-arginine biosynthesis II (acetyl cycle)

Identifier: ARGSYNBSUB-PWY
Pathway class: L-arginine Biosynthesis
Linked pathways: L-glutamate -> L-glutamate Biosynthesis
Evidence in the reference record: computational

Summary (from the reference record of this pathway):
In bacteria, fungi and plants, arginine is synthesized from ornithine. Ornithine can be formed either from the liner pathway (arginine biosynthesis I (via L-ornithine)), or from the cyclic pathway (depicted here). In the linear pathway, acetylornithine deacetylase (NAOD) is required for releasing ornithine from acetylornithine. NAOD activity has not been reported in plants. In the cyclic pathway, acetylornithine:N-acetylglutamate actyltransferase is required for releasing ornithine from acetylornithine. Arabidopsis homologs have been identified for catalyzing each of the steps in arginine biosynthesis. Yet, none has been demonstrated with enzyme activity experimentally.
